A KEGG organism pathway
Organism: Companilactobacillus alimentarius (Prokaryotes > Bacteria > Bacilli > Companilactobacillus)
Projected from a reference pathway through KEGG orthologs, so not all of it need apply to this organism.

## Reactions
* Acetoacetyl-CoA => Acetyl-CoA. 2 Acetyl-CoA <=> CoA + Acetoacetyl-CoA (R00238, EC 2.3.1.9). Catalysed by acetyl-CoA C-acetyltransferase: LA20249_05670.
* Enzyme N6-(dihydrolipoyl)lysine => Enzyme N6-(lipoyl)lysine. Enzyme N6-(dihydrolipoyl)lysine + NAD+ <=> Enzyme N6-(lipoyl)lysine + NADH + H+ (R07618, EC 1.8.1.4). Catalysed by dihydrolipoyl dehydrogenase: LA20249_01790.

Name of this pathway: Lysine degradation - Companilactobacillus alimentarius
KEGG pathway lali00310
Class: Metabolism > Amino acid metabolism
